Glycerophospholipid metabolism in Priestia filamentosa

Class: Membrane lipid metabolism. Proteins placed by automatic annotation (unreviewed entries).

Member: glycerol-3-phosphate dehydrogenase [NAD(P)(+)] (EC 1.1.1.94); glycerol-3-phosphate dehydrogenase (NAD(+)) (EC 1.1.1.8). Genes: gpsA (BEH_18915, A0A1X7D3Q6)
  sn-glycerol 3-phosphate + NAD(+) = dihydroxyacetone phosphate + NADH + H(+) [RHEA:11092]
  sn-glycerol 3-phosphate + NADP(+) = dihydroxyacetone phosphate + NADPH + H(+) [RHEA:11096]
Member: heptaprenylglyceryl phosphate synthase (EC 2.5.1.n9). Genes: pcrB (BEH_01925, A0A1X7FX60)
  sn-glycerol 1-phosphate + all-trans-heptaprenyl diphosphate = 3-heptaprenyl-sn-glycero-1-phosphate + diphosphate [RHEA:33495]
